DTTP biosynthesis in Microbacterium sorbitolivorans

Class: Pyrimidine metabolism. Proteins placed by automatic annotation (unreviewed entries).

Member: thymidylate synthase (EC 2.1.1.45). Genes: thyA (DTO57_09290, A0A367XXL7)
  dUMP + (6R)-5,10-methylene-5,6,7,8-tetrahydrofolate = 7,8-dihydrofolate + dTMP [RHEA:12104]
